Organism: Aegilops tauschii
Source: MapMan bin assignment (PLAZA 5.0)

Genes assigned to this bin (1):
- AET7Gv20463400

MapMan bin: Lipid metabolism > fatty acid biosynthesis > mitochondrial fatty acid synthase (mtFAS) system > phosphopantetheinyl transferase (mtPPT)
Identifier: 5.1.5.2
Parent bin: Lipid metabolism > fatty acid biosynthesis > mitochondrial fatty acid synthase (mtFAS) system
